Glycine and Serine Metabolism in Thalassolituus oleivorans MIL 1
Subsystem of EMBL GEMs Thalassolituus oleivorans MIL 1, a genome-scale metabolic model of Thalassolituus oleivorans MIL 1. It holds 8 reactions and 9 genes.
The model file names no subsystems; reactions are grouped by the subsystem or pathway that their identifiers have in BiGG, VMH, KEGG or MetaCyc, so a group may be only a fragment of its pathway.

reaction | equation | compartment | EC | gene rule | PMID
D-serine dehydrogenase | NADP+ + D-Serine ⇌ 2-Aminomalonate semialdehyde + H+ + NADPH | cytosol | - | WP_015487163.1 | -
L-serine dehydrogenase | NADP+ + L-Serine ⇌ 2-Aminomalonate semialdehyde + H+ + NADPH | cytosol | 1.1.1.276 | WP_015487102.1 or WP_015487163.1 | -
Phosphoglycerate dehydrogenase | 3-Phospho-D-glycerate + NAD+ → 3-Phosphohydroxypyruvate + H+ + NADH | cytosol | 1.1.1.95 | WP_015488349.1 | -
Phosphoserine transaminase | 3-Phosphohydroxypyruvate + L-Glutamate → 2-Oxoglutarate + O-Phospho-L-serine | cytosol | 2.6.1.52 | WP_015487409.1 | -
Phosphoserine phosphatase (L-serine) | H2O + O-Phospho-L-serine → Phosphate + L-Serine | cytosol | 3.1.3.3 | WP_015488154.1 or WP_015488689.1 or WP_015488715.1 | -
Glycine hydroxymethyltransferase, reversible | L-Serine + 5,6,7,8-Tetrahydrofolate ⇌ Glycine + H2O + 5,10-Methylenetetrahydrofolate | cytosol | 2.1.2.1 | WP_015488240.1 | -
Glycine C-acetyltransferase | Acetyl-CoA + Glycine ⇌ L-2-Amino-3-oxobutanoate + CoA | cytosol | 2.3.1.37 | - | -
Sarcosine oxidase | H2O + O2 + Sarcosine → Formaldehyde + Glycine + Hydrogen peroxide | cytosol | 1.5.3.1 | WP_015487224.1 | -